Pathway: Folate biosynthesis - Noviherbaspirillum sp. UKPF54
KEGG pathway nok00790
Organism: Noviherbaspirillum sp. UKPF54 (Prokaryotes > Bacteria > Betaproteobacteria > Noviherbaspirillum)
Derived from the reference map by orthology, which does not show that the pathway is active here.
Class: Metabolism > Metabolism of cofactors and vitamins

Tetrahydrofolate biosynthesis, GTP => THF (module M00126, complete in this genome):
1. GTP => Formamidopyrimidine nucleoside triphosphate. GTP + H2O <=> Formamidopyrimidine nucleoside triphosphate (R00428, EC 3.5.4.16). Catalysed by GTP cyclohydrolase IA: folE (FAY22_16565); GTP cyclohydrolase IB: FAY22_21715, FAY22_21765.
2. Formamidopyrimidine nucleoside triphosphate => 2,5-Diaminopyrimidine nucleoside triphosphate. Formamidopyrimidine nucleoside triphosphate + H2O <=> 2,5-Diaminopyrimidine nucleoside triphosphate + Formate (R05046, EC 3.5.4.16). Catalysed by GTP cyclohydrolase IA: folE; GTP cyclohydrolase IB: FAY22_21715, FAY22_21765.
3. 2,5-Diaminopyrimidine nucleoside triphosphate <=> 2,5-Diamino-6-(5'-triphosphoryl-3',4'-trihydroxy-2'-oxopentyl)-amino-4-oxopyrimidine (R05048, EC 3.5.4.16). Catalysed by GTP cyclohydrolase IA: folE; GTP cyclohydrolase IB: FAY22_21715, FAY22_21765.
4. 2,5-Diamino-6-(5'-triphosphoryl-3',4'-trihydroxy-2'-oxopentyl)-amino-4-oxopyrimidine => 7,8-Dihydroneopterin 3'-triphosphate. 7,8-Dihydroneopterin 3'-triphosphate + H2O <=> 2,5-Diamino-6-(5'-triphosphoryl-3',4'-trihydroxy-2'-oxopentyl)-amino-4-oxopyrimidine (R04639, EC 3.5.4.16). Catalysed by GTP cyclohydrolase IA: folE; GTP cyclohydrolase IB: FAY22_21715, FAY22_21765.
5. 7,8-Dihydroneopterin 3'-triphosphate => Dihydroneopterin phosphate. 7,8-Dihydroneopterin 3'-triphosphate + H2O <=> Dihydroneopterin phosphate + Diphosphate (R04638, EC 3.6.1.67). Catalysed by dihydroneopterin triphosphate diphosphatase: nudB (FAY22_14335).
6. Dihydroneopterin phosphate => 7,8-Dihydroneopterin. Reaction R04621. No gene is listed for this step.
Alternative to steps 5-6: 7,8-Dihydroneopterin 3'-triphosphate => 7,8-Dihydroneopterin. 7,8-Dihydroneopterin 3'-triphosphate + 3 H2O <=> 7,8-Dihydroneopterin + 3 Orthophosphate (R04620, EC 3.1.3.1). Catalysed by alkaline phosphatase: FAY22_18625, FAY22_18630; alkaline phosphatase D: FAY22_21370, FAY22_18980.
7. 7,8-Dihydroneopterin => 6-(Hydroxymethyl)-7,8-dihydropterin. 7,8-Dihydroneopterin <=> Glycolaldehyde + 6-(Hydroxymethyl)-7,8-dihydropterin (R03504, EC 4.1.2.25). Catalysed by 7,8-dihydroneopterin aldolase/epimerase/oxygenase: FAY22_20460.
8. 6-(Hydroxymethyl)-7,8-dihydropterin => 6-Hydroxymethyl-7,8-dihydropterin diphosphate. ATP + 6-(Hydroxymethyl)-7,8-dihydropterin <=> AMP + 6-Hydroxymethyl-7,8-dihydropterin diphosphate (R03503, EC 2.7.6.3). Catalysed by 2-amino-4-hydroxy-6-hydroxymethyldihydropteridine diphosphokinase: folK (FAY22_13005).
9. From the product of step 7: 6-(Hydroxymethyl)-7,8-dihydropterin => Dihydropteroate. 6-(Hydroxymethyl)-7,8-dihydropterin + 4-Aminobenzoate <=> Dihydropteroate + H2O (R03066, EC 2.5.1.15). Catalysed by dihydropteroate synthase: folP (FAY22_10440).
10. From the product of step 8: 6-Hydroxymethyl-7,8-dihydropterin diphosphate => Dihydropteroate. 6-Hydroxymethyl-7,8-dihydropterin diphosphate + 4-Aminobenzoate <=> Diphosphate + Dihydropteroate (R03067, EC 2.5.1.15). Catalysed by dihydropteroate synthase: folP.
11. Dihydropteroate => Dihydrofolate. ATP + Dihydropteroate + L-Glutamate <=> ADP + Orthophosphate + Dihydrofolate (R02237, EC 6.3.2.12, 6.3.2.17). Catalysed by dihydrofolate synthase / folylpolyglutamate synthase: folC (FAY22_10245).
12. Dihydrofolate <=> Tetrahydrofolate. Tetrahydrofolate + NAD+ <=> Dihydrofolate + NADH + H+ (R00936, EC 1.5.1.3). Catalysed by dihydrofolate reductase: FAY22_04720. Alternatively: Tetrahydrofolate + NADP+ <=> Dihydrofolate + NADPH + H+ (R00939, EC 1.5.1.3). Catalysed by dihydrofolate reductase: FAY22_04720.

PreQ1 biosynthesis, GTP => 7-Aminomethyl-7-deazaguanine (module M00988, complete in this genome):
1. GTP => Formamidopyrimidine nucleoside triphosphate. Reaction R00428 (folE, FAY22_21715, FAY22_21765), as in step 1 of module M00126.
2. Formamidopyrimidine nucleoside triphosphate => 2,5-Diaminopyrimidine nucleoside triphosphate. Reaction R05046 (folE, FAY22_21715, FAY22_21765), as in step 2 of module M00126.
3. 2,5-Diaminopyrimidine nucleoside triphosphate => 2,5-Diamino-6-(5'-triphosphoryl-3',4'-trihydroxy-2'-oxopentyl)-amino-4-oxopyrimidine. Reaction R05048 (folE, FAY22_21715, FAY22_21765), as in step 3 of module M00126.
4. 2,5-Diamino-6-(5'-triphosphoryl-3',4'-trihydroxy-2'-oxopentyl)-amino-4-oxopyrimidine => 7,8-Dihydroneopterin 3'-triphosphate. Reaction R04639 (folE, FAY22_21715, FAY22_21765), as in step 4 of module M00126.
5. 7,8-Dihydroneopterin 3'-triphosphate => 6-Carboxy-5,6,7,8-tetrahydropterin. 7,8-Dihydroneopterin 3'-triphosphate + H2O <=> 6-Carboxy-5,6,7,8-tetrahydropterin + Acetaldehyde + Triphosphate (R09959, EC 4.1.2.50). Catalysed by 6-pyruvoyltetrahydropterin/6-carboxytetrahydropterin synthase: queD (FAY22_06435).
6. 6-Carboxy-5,6,7,8-tetrahydropterin => 7-Carboxy-7-carbaguanine. 6-Carboxy-5,6,7,8-tetrahydropterin <=> 7-Carboxy-7-carbaguanine + Ammonia (R10002, EC 4.3.99.3). Catalysed by 7-carboxy-7-deazaguanine synthase: queE (FAY22_06430).
7. 7-Carboxy-7-carbaguanine => 7-Cyano-7-carbaguanine. 2 ATP + Ammonia + 7-Carboxy-7-carbaguanine <=> 2 AMP + 2 Diphosphate + 7-Cyano-7-carbaguanine (R09978, EC 6.3.4.20). Catalysed by 7-cyano-7-deazaguanine synthase: queC (FAY22_14750).
8. 7-Cyano-7-carbaguanine => 7-Aminomethyl-7-carbaguanine. 7-Aminomethyl-7-carbaguanine + 2 NADP+ <=> 7-Cyano-7-carbaguanine + 2 NADPH + 2 H+ (R07605, EC 1.7.1.13). Catalysed by 7-cyano-7-deazaguanine reductase: queF (FAY22_14415).

Molybdenum cofactor biosynthesis, GTP => molybdenum cofactor (module M00880, complete in this genome):
1. GTP => (8S)-3',8-Cyclo-7,8-dihydroguanosine 5'-triphosphate. GTP + S-Adenosyl-L-methionine + Reduced acceptor <=> (8S)-3',8-Cyclo-7,8-dihydroguanosine 5'-triphosphate + 5'-Deoxyadenosine + L-Methionine + Acceptor (R09394, EC 4.1.99.22). Catalysed by GTP 3',8-cyclase: moaA (FAY22_08565), moaA (FAY22_05735).
2. (8S)-3',8-Cyclo-7,8-dihydroguanosine 5'-triphosphate => Precursor Z. (8S)-3',8-Cyclo-7,8-dihydroguanosine 5'-triphosphate + H2O <=> Precursor Z + Diphosphate (R11372, EC 4.6.1.17). Catalysed by cyclic pyranopterin monophosphate synthase: moaC (FAY22_12890).
3. Precursor Z => Molybdopterin. Precursor Z + 2 Thiocarboxy-[sulfur-carrier protein] <=> Molybdopterin + 2 Sulfur-carrier protein (R09395, EC 2.8.1.12). Catalysed by molybdopterin synthase catalytic subunit: moaE (FAY22_05390).
4. Molybdopterin => Adenylated molybdopterin. ATP + Molybdopterin <=> Diphosphate + Adenylated molybdopterin (R09726, EC 2.7.7.75). Catalysed by molybdopterin adenylyltransferase: FAY22_10865.
5. Adenylated molybdopterin => Molybdoenzyme molybdenum cofactor. Adenylated molybdopterin + Molybdate <=> Molybdoenzyme molybdenum cofactor + AMP + H2O (R09735, EC 2.10.1.1). Catalysed by molybdopterin molybdotransferase: FAY22_19940, FAY22_05380.

Further reactions:
GTP => 2,5-Diamino-6-(5-phospho-D-ribosylamino)pyrimidin-4(3H)-one. GTP + 4 H2O <=> Formate + 2,5-Diamino-6-(5-phospho-D-ribosylamino)pyrimidin-4(3H)-one + 2 Orthophosphate (R00425, EC 3.5.4.25). Catalysed by GTP cyclohydrolase II: ribA (FAY22_17600); 3,4-dihydroxy 2-butanone 4-phosphate synthase / GTP cyclohydrolase II: ribB (FAY22_04460).
7,8-Dihydroneopterin 3'-triphosphate => 6-Pyruvoyltetrahydropterin. 7,8-Dihydroneopterin 3'-triphosphate <=> 6-Pyruvoyltetrahydropterin + Triphosphate (R04286, EC 4.2.3.12). Catalysed by 6-pyruvoyltetrahydropterin/6-carboxytetrahydropterin synthase: queD.
7,8-Dihydroneopterin => 7,8-Dihydroxanthopterin. 7,8-Dihydroneopterin + Oxygen <=> 7,8-Dihydroxanthopterin + Formate + Glycolaldehyde (R11037, EC 1.13.11.81). Catalysed by 7,8-dihydroneopterin aldolase/epimerase/oxygenase: FAY22_20460.
7,8-Dihydroneopterin <=> 7,8-Dihydromonapterin (R11073, EC 5.1.99.8). Catalysed by 7,8-dihydroneopterin aldolase/epimerase/oxygenase: FAY22_20460.
Dihydrofolate <=> Folate. Dihydrofolate + NAD+ <=> Folate + NADH + H+ (R02235, EC 1.5.1.3). Catalysed by dihydrofolate reductase: FAY22_04720.
Folate => Tetrahydrofolate. Tetrahydrofolate + 2 NAD+ <=> Folate + 2 NADH + 2 H+ (R00937, EC 1.5.1.3). Catalysed by dihydrofolate reductase: FAY22_04720.
Tetrahydrofolate <=> THF-L-glutamate. ATP + Tetrahydrofolate + L-Glutamate <=> ADP + Orthophosphate + THF-L-glutamate (R00942, EC 6.3.2.17). Catalysed by dihydrofolate synthase / folylpolyglutamate synthase: folC.
Folate => Tetrahydrofolate. Tetrahydrofolate + 2 NADP+ <=> Folate + 2 NADPH + 2 H+ (R00940, EC 1.5.1.3). Catalysed by dihydrofolate reductase: FAY22_04720.
Dihydrofolate <=> Folate. Dihydrofolate + NADP+ <=> Folate + NADPH + H+ (R02236, EC 1.5.1.3). Catalysed by dihydrofolate reductase: FAY22_04720.
Tetrahydrobiopterin => 4a-Hydroxytetrahydrobiopterin. L-Phenylalanine + Tetrahydrobiopterin + Oxygen <=> L-Tyrosine + 4a-Hydroxytetrahydrobiopterin (R07211, EC 1.14.16.1). Catalysed by phenylalanine-4-hydroxylase: FAY22_14800.
4a-Hydroxytetrahydrobiopterin => Dihydrobiopterin. 4a-Hydroxytetrahydrobiopterin <=> Dihydrobiopterin + H2O (R04734, EC 4.2.1.96). Catalysed by 4a-hydroxytetrahydrobiopterin dehydratase: FAY22_11235.
7,8-Dihydrobiopterin => Tetrahydrobiopterin. Tetrahydrobiopterin + NADP+ <=> 7,8-Dihydrobiopterin + NADPH + H+ (R11765, EC 1.5.1.3). Catalysed by dihydrofolate reductase: FAY22_04720.
Molybdoenzyme molybdenum cofactor => Guanylyl molybdenum cofactor. Molybdoenzyme molybdenum cofactor + GTP <=> Guanylyl molybdenum cofactor + Diphosphate (R11581, EC 2.7.7.77). Catalysed by molybdenum cofactor guanylyltransferase: mobA (FAY22_15645), mobA (FAY22_19935).
Molybdoenzyme molybdenum cofactor => Cytidylyl molybdenum cofactor. Molybdoenzyme molybdenum cofactor + CTP <=> Cytidylyl molybdenum cofactor + Diphosphate (R11582, EC 2.7.7.76). Catalysed by molybdenum cofactor cytidylyltransferase: FAY22_21215.
Chorismate => 4-Amino-4-deoxychorismate. Chorismate + L-Glutamine <=> 4-Amino-4-deoxychorismate + L-Glutamate (R01716, EC 2.6.1.85). Catalysed by para-aminobenzoate synthetase / 4-amino-4-deoxychorismate lyase: pabB (FAY22_15075).
4-Amino-4-deoxychorismate => 4-Aminobenzoate. 4-Amino-4-deoxychorismate <=> 4-Aminobenzoate + Pyruvate (R05553, EC 4.1.3.38). Catalysed by para-aminobenzoate synthetase / 4-amino-4-deoxychorismate lyase: pabB.
THF-polyglutamate <=> THF-polyglutamate. ATP + THF-polyglutamate(n) + L-Glutamate <=> ADP + Orthophosphate + THF-polyglutamate(n+1) (R04241, EC 6.3.2.17). Catalysed by dihydrofolate synthase / folylpolyglutamate synthase: folC.

Compounds on the reference map, across all species:
GTP; Tetrahydrofolate; 5-Phospho-alpha-D-ribose 1-diphosphate; 4-Hydroxybenzoate; Chorismate; Glycolaldehyde; Dihydrobiopterin; Tetrahydrobiopterin; Dihydrofolate; Folate; 4-Aminobenzoate; Sepiapterin; Dihydropteroate; 5,6,7,8-Tetrahydromethanopterin; 6-(Hydroxymethyl)-7,8-dihydropterin; 2,5-Diamino-6-(5-phospho-D-ribosylamino)pyrimidin-4(3H)-one; Pyrimidodiazepine; 7,8-Dihydrobiopterin; THF-polyglutamate; 6-Pyruvoyltetrahydropterin; 6-Lactoyl-5,6,7,8-tetrahydropterin; 6-Hydroxymethyl-7,8-dihydropterin diphosphate; 7,8-Dihydroneopterin; 7,8-Dihydroneopterin 3'-triphosphate; Formamidopyrimidine nucleoside triphosphate; 2,5-Diaminopyrimidine nucleoside triphosphate; Molybdopterin; Dihydroneopterin phosphate; Neopterin; 7,8-Dihydromethanopterin; 2,5-Diamino-6-(5'-triphosphoryl-3',4'-trihydroxy-2'-oxopentyl)-amino-4-oxopyrimidine; Biopterin; THF-L-glutamate; 4-Amino-4-deoxychorismate; 4a-Hydroxytetrahydrobiopterin; 7-Cyano-7-carbaguanine; 7-Aminomethyl-7-carbaguanine; Molybdoenzyme molybdenum cofactor; Precursor Z; Tetrahydrosarcinapterin; Adenylated molybdopterin; Guanylyl molybdenum cofactor; 6-Carboxy-5,6,7,8-tetrahydropterin; 7-Carboxy-7-carbaguanine; L-threo-Tetrahydrobiopterin; 4-(beta-D-Ribofuranosyl)aniline 5'-phosphate; N-[(7,8-Dihydropterin-6-yl)methyl]-4-(beta-D-ribofuranosyl)aniline 5'-phosphate; 7,8-Dihydroneopterin 2'-phosphate; 7,8-Dihydroneopterin 2',3'-cyclic phosphate; 5,6,7,8-Tetrahydromonapterin; 7,8-Dihydromonapterin; 7,8-Dihydroxanthopterin; 7,8-Dihydromonapterin 3'-triphosphate; 4-(beta-D-Ribofuranosyl)phenol 5'-phosphate; (8S)-3',8-Cyclo-7,8-dihydroguanosine 5'-triphosphate; Cytidylyl molybdenum cofactor; Thio-molybdenum cofactor; 6-(1'-Hydroxy-2'-oxopropyl)-tetrahydropterin

Modules complete in this genome:
Tetrahydrofolate biosynthesis, GTP => THF (M00126)
Molybdenum cofactor biosynthesis, GTP => molybdenum cofactor (M00880)
PreQ1 biosynthesis, GTP => 7-Aminomethyl-7-deazaguanine (M00988)

Related pathways:
Purine metabolism; Benzoate degradation; Phenylalanine, tyrosine and tryptophan biosynthesis; One carbon pool by folate; Methane metabolism
